Organism: Penicillium flavigenum. Proteins placed by automatic annotation (unreviewed entries).

Sub-pathway: (R)-mevalonate from acetyl-CoA
Step 3 of 3: hydroxymethylglutaryl-CoA reductase (NADPH) (EC 1.1.1.34). Genes: PENFLA_c003G09216 (A0A1V6TWU4)
  (R)-mevalonate + 2 NADP(+) + CoA = (3S)-3-hydroxy-3-methylglutaryl-CoA + 2 NADPH + 2 H(+) [RHEA:15989]

Pathway: (R)-mevalonate biosynthesis (metabolic intermediate biosynthesis) in Penicillium flavigenum.
